Glycerol degradation via glycerol kinase pathway in Allobosea lupini

Class: Polyol metabolism. Proteins placed by automatic annotation (unreviewed entries).

Sub-pathway: sn-glycerol 3-phosphate from glycerol
Step 1 of 1: glycerol kinase (EC 2.7.1.30). Genes: glpK (SAMN04515666_101729, A0A1H7HW94)
  glycerol + ATP = sn-glycerol 3-phosphate + ADP + H(+) [RHEA:21644]
